Path2Models BMID000000140753: Phenylalanine, tyrosine and tryptophan biosynthesis
Organism: Aspergillus flavus (strain ATCC 200026 / FGSC A1120 / NRRL 3357 / JCM 12722 / SRRC 167)
28 reactions and 25 genes.
The model assigns no subsystems; reactions are grouped by the KEGG pathway of their KEGG reaction, so a group may be only a fragment of its pathway. Arrows are two-way because the pipeline did not curate directions.

reaction | equation | compartment | EC | gene rule | PMID
L-tyrosine:2-oxoglutarate aminotransferase | 2-oxoglutarate + L-tyrosine zwitterion <-> 3-(4-hydroxyphenyl)pyruvate + L-glutamate | intracellular | 2.6.1.1, 2.6.1.5, 2.6.1.57, 2.6.1.9 | AFLA_099700 or AFLA_136830 or AFLA_026470 or AFLA_045020 or AFLA_017170 | -
Prephenate:NADP+ oxidoreductase(decarboxylating) | CO(2) + 3-(4-hydroxyphenyl)pyruvate + NADPH <-> NADP(+) + prephenate | intracellular | 1.3.1.13, 1.3.1.43 | AFLA_044160 or AFLA_055390 | -
Shikimate:NADP+ 3-oxidoreductase | H(+) + NADPH + 3-Dehydroshikimate <-> NADP(+) + shikimate | intracellular | 1.1.1.25, 1.1.1.282 | AFLA_017680 | -
ATP:shikimate 3-phosphotransferase | H(+) + 3-phosphoshikimate + ADP <-> ATP + shikimate | intracellular | 2.7.1.71 | AFLA_017680 | -
Shikimate:pyrroloquinoline-quinone 3-oxidoreductase | 3-Dehydroshikimate + pyrroloquinoline quinol(3-) <-> pyrroloquinoline quinone + shikimate | intracellular | 1.1.5.8, 1.1.99.25 | AFLA_017680 | -
shikimate:NAD+ 3-oxidoreductase | H(+) + NADH(2-) + 3-Dehydroshikimate <-> shikimate + NAD(+) | intracellular | 1.1.1.-, 1.1.1.25, 1.1.1.282 | AFLA_017680 | -
L-quinate:NAD+ 3-oxidoreductase | H(+) + NADH(2-) + (-)-3-dehydroquinate <-> (-)-quinate + NAD(+) | intracellular | 1.1.1.24, 1.1.1.282 | AFLA_008020 or AFLA_068130 | -
L-phenylalanine:NAD+ oxidoreductase (deaminating) | H2O + NAD(+) + L-phenylalanine <-> H(+) + NADH(2-) + NH4(+) + keto-phenylpyruvate | intracellular | 1.4.1.20, 1.4.1.9 | AFLA_017170 or AFLA_026470 or AFLA_045020 or AFLA_099700 or AFLA_136830 | -
Prephenate:NAD+ oxidoreductase(decarboxylating) | prephenate + NAD(+) <-> NADH(2-) + CO(2) + 3-(4-hydroxyphenyl)pyruvate | intracellular | 1.3.1.12, 1.3.1.43, 1.3.1.52 | AFLA_044160 or AFLA_055390 | -
L-Tyrosine:oxygen oxidoreductase (deaminating) | H(+) + H2O + dioxygen + L-tyrosine zwitterion <-> H(+) + NH4(+) + 3-(4-hydroxyphenyl)pyruvate + hydrogen peroxide | intracellular | 1.4.3.2 | AFLA_017170 or AFLA_026470 or AFLA_045020 or AFLA_099700 or AFLA_136830 | -
L-tyrosine:pyruvate aminotransferase | pyruvate + L-tyrosine zwitterion <-> 3-(4-hydroxyphenyl)pyruvate + L-alanine zwitterion | intracellular | 2.6.1.58 | AFLA_017170 or AFLA_026470 or AFLA_045020 or AFLA_099700 or AFLA_136830 | -
L-phenylalanine:pyruvate aminotransferase | pyruvate + L-phenylalanine <-> keto-phenylpyruvate + L-alanine zwitterion | intracellular | 2.6.1.58 | AFLA_017170 or AFLA_026470 or AFLA_045020 or AFLA_099700 or AFLA_136830 | -
L-Phenylalanine:2-oxoglutarate aminotransferase | 2-oxoglutarate + L-phenylalanine <-> keto-phenylpyruvate + L-glutamate | intracellular | 2.6.1.1, 2.6.1.24, 2.6.1.42, 2.6.1.5, 2.6.1.57, 2.6.1.58, 2.6.1.60, 2.6.1.7, 2.6.1.9 | AFLA_099700 or AFLA_136830 or AFLA_017170 or AFLA_026470 or AFLA_045020 | -
Chorismate pyruvate-lyase (amino-accepting) | H(+) + anthranilate + pyruvate + L-glutamate <-> chorismate(2-) + L-glutamine zwitterion | intracellular | 4.1.3.27 | AFLA_018380 or AFLA_034470 | -
5-O-(1-Carboxyvinyl)-3-phosphoshikimate phosphate-lyase (chorismate-forming) | chorismate(2-) + phosphate <-> 5-O-(1-carboxylatovinyl)-3-phosphonatoshikimate | intracellular | 4.2.3.5 | AFLA_037230 | -
Phosphoenolpyruvate:3-phosphoshikimate 5-O-(1-carboxyvinyl)-transferase | 3-phosphoshikimate + phosphoenolpyruvate <-> 5-O-(1-carboxylatovinyl)-3-phosphonatoshikimate + phosphate | intracellular | 2.5.1.19 | AFLA_017680 | -
chorismate pyruvate-lyase (amino-accepting; anthranilate-forming) | H(+) + anthranilate + H2O + pyruvate <-> NH4(+) + chorismate(2-) | intracellular | 4.1.3.27 | AFLA_018380 or AFLA_034470 | -
Chorismate pyruvatemutase | chorismate(2-) <-> prephenate | intracellular | 5.4.99.5 | AFLA_094210 | -
prephenate hydro-lyase (decarboxylating; phenylpyruvate-forming) | H(+) + prephenate <-> CO(2) + H2O + keto-phenylpyruvate | intracellular | 1.3.1.12, 4.2.1.51, 4.2.1.91 | AFLA_048180 | -
1-(2-Carboxyphenylamino)-1-deoxy-D-ribulose-5-phosphate carboxy-lyase(cyclizing) | H(+) + 1-(2-carboxylatophenylamino)-1-deoxy-D-ribulose 5-phosphate(3-) <-> CO(2) + H2O + (1S,2R)-1-C-(indol-3-yl)glycerol 3-phosphate(2-) | intracellular | 4.1.1.48 | AFLA_018380 | -
L-serine hydro-lyase [adding 1-C-(indol-3-yl)glycerol 3-phosphate; L-tryptophan and glyceraldehyde-3-phosphate-forming] | H2O + D-glyceraldehyde 3-phosphate + L-tryptophan zwitterion <-> L-serine + (1S,2R)-1-C-(indol-3-yl)glycerol 3-phosphate(2-) | intracellular | 4.2.1.20 | AFLA_085510 or AFLA_112810 or AFLA_136420 | -
L-arogenate hydro-lyase (decarboxylating; L-phenylalanine-forming) | H(+) + L-arogenate(1-) <-> CO(2) + H2O + L-phenylalanine | intracellular | 4.2.1.51, 4.2.1.91 | AFLA_048180 | -
L-Phenylalanine:oxygen oxidoreductase (deaminating) | H2O + dioxygen + L-phenylalanine <-> NH4(+) + keto-phenylpyruvate + hydrogen peroxide | intracellular | 1.4.3.2 | AFLA_017170 or AFLA_026470 or AFLA_045020 or AFLA_099700 or AFLA_136830 | -
Phosphoenolpyruvate:D-erythrose-4-phosphate C-(1-carboxyvinyl)transferase (phosphate hydrolysing, 2-carboxy-2-oxoethyl-forming) | H2O + D-erythrose 4-phosphate(2-) + phosphoenolpyruvate <-> 7-phospho-2-dehydro-3-deoxy-D-arabino-heptonate + phosphate | intracellular | 2.5.1.54, 4.1.2.15 | AFLA_073290 or AFLA_081360 or AFLA_110930 | -
2-Dehydro-3-deoxy-D-arabino-heptonate 7-phosphate phosphate-lyase (cyclyzing) | (-)-3-dehydroquinate + phosphate <-> 7-phospho-2-dehydro-3-deoxy-D-arabino-heptonate | intracellular | 4.2.3.4, 4.6.1.3 | AFLA_017680 | -
N-(5-Phospho-D-ribosyl)anthranilate:pyrophosphate phosphoribosyl-transferase | anthranilate + 5-phosphoribosyl diphosphate <-> diphosphate(3-) + N-(5-phosphonato-beta-D-ribosyl)anthranilate | intracellular | 2.4.2.18 | AFLA_028060 | -
N-(5-Phospho-beta-D-ribosyl)anthranilate ketol-isomerase | N-(5-phosphonato-beta-D-ribosyl)anthranilate <-> 1-(2-carboxylatophenylamino)-1-deoxy-D-ribulose 5-phosphate(3-) | intracellular | 5.3.1.24 | AFLA_018380 | -
3-Dehydroquinate hydro-lyase | H2O + 3-Dehydroshikimate <-> (-)-3-dehydroquinate | intracellular | 4.2.1.10 | AFLA_008030 or AFLA_017680 or AFLA_068110 or AFLA_113500 | -